Polyketide sugar unit biosynthesis in Rickettsia montanensis (strain OSU 85-930)
Subsystem of Path2Models BMID000000141591, a genome-scale metabolic model of Rickettsia montanensis (strain OSU 85-930). It holds 1 reaction and 1 gene.
The model assigns no subsystems; reactions are grouped by the KEGG pathway of their KEGG reaction, so a group may be only a fragment of its pathway. Arrows are two-way because the pipeline did not curate directions.

1. dTDP-6-deoxy-L-talose:NADP+ 4-oxidoreductase, EC 1.1.1.133, 1.1.1.134
   H(+) + dTDP-4-dehydro-6-deoxy-L-mannose(2-) + NADPH <-> NADP(+) + dTDP-6-deoxy-beta-L-mannose  (intracellular)
   Genes: MCI_06490
   KEGG R02776, R02777